3,4-dihydroxybenzoate biosynthesis in Pseudomonas helleri

Class: Aromatic compound metabolism. Proteins placed by automatic annotation (unreviewed entries).

Sub-pathway: 3,4-dihydroxybenzoate from 3-dehydroquinate
Step 2 of 2: 3-dehydroshikimate dehydratase (EC 4.2.1.118). Genes: GHO30_13585 (A0A7X1WWC3)
  3-dehydroshikimate = 3,4-dihydroxybenzoate + H2O [RHEA:24848]
